A KEGG organism pathway
Organism: Microbacterium terricola (Prokaryotes > Bacteria > Actinomycetota > Microbacterium)
The steps and any description are KEGG's general ones. This genome's genes are matched to them by orthology.
Only part of this genome's gene assignments is listed here.

Genes:
* OAU46_10105: polyribonucleotide nucleotidyltransferase [K00962; EC 2.7.7.8]
* ruvC (OAU46_08220): crossover junction endodeoxyribonuclease RuvC [K01159; EC 3.1.21.10]
* dnaB (OAU46_14765): replicative DNA helicase [K02314; EC 5.6.2.3]
* dnaG (OAU46_07790): DNA primase [K02316; EC 2.7.7.101]
* polA (OAU46_08560): DNA polymerase I [K02335; EC 2.7.7.7]
* dnaE (OAU46_09245): DNA polymerase III subunit alpha [K02337; EC 2.7.7.7]
* dnaN (OAU46_14590): DNA polymerase III subunit beta [K02338; EC 2.7.7.7]
* OAU46_07630: DNA polymerase III subunit delta [K02340; EC 2.7.7.7]
* OAU46_04385: DNA polymerase III subunit delta' [K02341; EC 2.7.7.7]
* OAU46_08825: exonuclease domain-containing protein [K02342; EC 2.7.7.7]
* OAU46_04245: DNA polymerase III subunit gamma and tau [K02343; EC 2.7.7.7]
* OAU46_02595: exonuclease SbcCD subunit D [K03547]
* ruvB (OAU46_08230): Holliday junction branch migration DNA helicase RuvB [K03551; EC 5.6.2.4]
* recA (OAU46_09995): recombination protein RecA [K03553]
* recO (OAU46_07760): DNA repair protein RecO (recombination protein O) [K03584]
* recF (OAU46_14585): DNA replication and repair protein RecF [K03629]
* recN (OAU46_09740): DNA repair protein RecN (Recombination protein N) [K03631]
* OAU46_04975: DEAD\/DEAH box helicase [K03654; EC 5.6.2.4]
* recQ (OAU46_13825): DNA helicase RecQ [K03654; EC 5.6.2.4]
* OAU46_06860: ATP-dependent DNA helicase RecG [K03655; EC 5.6.2.4]
* OAU46_06275: ATP-dependent helicase [K03657; EC 5.6.2.4]
* OAU46_11985: UvrD-helicase domain-containing protein [K03657; EC 5.6.2.4]
* OAU46_08435: primosomal protein N' [K04066; EC 5.6.2.4]
* recR (OAU46_04250): recombination protein RecR [K06187]

The pathway described above: Homologous recombination - Microbacterium terricola
KEGG pathway mtec03440
Class: Genetic Information Processing > Replication and repair
